Predicted complex SEC16-SEC23-SFB2-SFB3
Organism: Saccharomyces cerevisiae S288C
Complex Portal accession: CPX-27922

Components:
- SEC23 (Protein transport protein SEC23, UniProt P15303)
- SFB3 (SED5-binding protein 3, UniProt P38810)
- SEC16 (COPII coat assembly protein SEC16, UniProt P48415)
- SFB2 (SED5-binding protein 2, UniProt P53953)

Evidence: machine learning method evidence used in automatic assertion (ECO:0008004)